Pathway: Starch and sucrose metabolism - Novilysobacter luteus
KEGG pathway llz00500
Organism: Novilysobacter luteus (Prokaryotes > Bacteria > other Gammaproteobacteria > Novilysobacter)
The steps and any description are KEGG's general ones. This genome's genes are matched to them by orthology.
Class: Metabolism > Carbohydrate metabolism

[Reactions]
* D-Glucose 1-phosphate => UDP-glucose. UTP + D-Glucose 1-phosphate <=> Diphosphate + UDP-glucose (R00289, EC 2.7.7.9). Catalysed by UTP--glucose-1-phosphate uridylyltransferase: gtaB (LYB30171_01329).
* D-Glucose 1-phosphate <=> D-Glucose 6-phosphate (R08639, EC 5.4.2.2). Catalysed by phosphomannomutase / phosphoglucomutase: glmM_2 (LYB30171_02474).
* D-Glucose => D-Glucose 6-phosphate. ATP + D-Glucose <=> ADP + D-Glucose 6-phosphate (R00299, EC 2.7.1.2). Catalysed by glucokinase: glk (LYB30171_00147).
* D-Glucose 6-phosphate <=> D-Fructose 6-phosphate (R00771, EC 5.3.1.9). Catalysed by glucose-6-phosphate isomerase: pgi (LYB30171_01606).
* UDP-glucose + D-Glucose 6-phosphate => alpha,alpha'-Trehalose 6-phosphate. UDP-glucose + alpha-D-Glucose 6-phosphate <=> UDP + alpha,alpha'-Trehalose 6-phosphate (R02737, EC 2.4.1.15). Catalysed by trehalose 6-phosphate synthase: otsA (LYB30171_02207).
* alpha,alpha'-Trehalose 6-phosphate => alpha,alpha-Trehalose. alpha,alpha'-Trehalose 6-phosphate + H2O <=> alpha,alpha-Trehalose + Orthophosphate (R02778, EC 3.1.3.12). Catalysed by trehalose 6-phosphate phosphatase: otsB (LYB30171_02205).
* Starch <=> Dextrin + Maltose (R02112, EC 3.2.1.1). Catalysed by maltose alpha-D-glucosyltransferase / alpha-amylase: treS (LYB30171_01881).
* Maltose => D-Glucose. Maltose + H2O <=> 2 D-Glucose (R00028, EC 3.2.1.20). Catalysed by alpha-glucosidase: susB (LYB30171_00178), malL (LYB30171_00180).
* Maltose <=> alpha,alpha-Trehalose (R01557, EC 5.4.99.16). Catalysed by maltose alpha-D-glucosyltransferase / alpha-amylase: treS.
* Maltodextrin => Maltose. Maltodextrin + H2O <=> Maltose (R11262, EC 3.2.1.1). Catalysed by maltose alpha-D-glucosyltransferase / alpha-amylase: treS.
* Sucrose => D-Glucose + D-Fructose. Sucrose + H2O <=> D-Fructose + D-Glucose (R00801, EC 3.2.1.20). Catalysed by alpha-glucosidase: susB, malL.
